# Protein modification > phosphorylation > CAMK protein kinase superfamily > PEP carboxylase kinase (PPCK)

Organism: Digitaria exilis
Source: MapMan bin assignment (PLAZA 5.0)

Genes assigned to this bin (3):
- Dexi1A01G0030830
- Dexi1B01G0029740
- Dexi7B01G0013510

Identifier: 18.4.5.7
Parent bin: Protein modification > phosphorylation > CAMK protein kinase superfamily
